Cellular respiration > oxidative phosphorylation > NADH dehydrogenase complex > non-core modules > beta subcomplex > component NDUFB2/AGGG
Arabidopsis thaliana, MapMan bin assignment (MapMan store resource 532)

Identifier: 2.4.1.4.2.2
Parent bin: Cellular respiration > oxidative phosphorylation > NADH dehydrogenase complex > non-core modules > beta subcomplex

Genes assigned to this bin (1):
- AT1G76200 (NADH dehydrogenase ubiquinone 1 beta subcomplex subunit)
